RNA polymerase - Methanotorris igneus
KEGG pathway mig03020
Organism: Methanotorris igneus (Prokaryotes > Archaea > Methanobacteriota > Methanotorris)
Projected from a reference pathway through KEGG orthologs, so not all of it need apply to this organism.
Only part of this genome's gene assignments is listed here.
Class: Genetic Information Processing > Transcription

[Genes]
Metig_1542: DNA-directed RNA polymerase subunit A' [K03041; EC 2.7.7.6]
Metig_0862: DNA-directed RNA polymerase subunit D [K03047; EC 2.7.7.6]
Metig_1030: DNA-directed RNA polymerase subunit E' [K03049; EC 2.7.7.6]
Metig_0653: DNA-directed RNA polymerase subunit F [K03051; EC 2.7.7.6]
Metig_1539: DNA-directed RNA polymerase subunit H [K03053; EC 2.7.7.6]
Metig_0867: DNA-directed RNA polymerase subunit K [K03055; EC 2.7.7.6]
Metig_0940: DNA-directed RNA polymerase subunit L [K03056; EC 2.7.7.6]
Metig_0866: DNA-directed RNA polymerase subunit N [K03058; EC 2.7.7.6]
